Guanine degradation in Companilactobacillus allii

Class: Purine metabolism. Proteins placed by automatic annotation (unreviewed entries).

Sub-pathway: xanthine from guanine
Step 1 of 1: guanine deaminase (EC 3.5.4.3). Genes: BTM29_10645 (A0A1P8Q543)
  guanine + H2O + H(+) = xanthine + NH4(+) [RHEA:14665]
